Dimethylallyl diphosphate biosynthesis in Hyphomonas adhaerens MHS-3

Class: Isoprenoid biosynthesis. Proteins placed by automatic annotation (unreviewed entries).

Sub-pathway: dimethylallyl diphosphate from (2E)-4-hydroxy-3-methylbutenyl diphosphate
Step 1 of 1: 4-hydroxy-3-methylbut-2-enyl diphosphate reductase (EC 1.17.7.4). Genes: ispH (HAD_15457, A0A069E0G8)
  dimethylallyl diphosphate + 2 oxidized [2Fe-2S]-[ferredoxin] + H2O = (2E)-4-hydroxy-3-methylbut-2-enyl diphosphate + 2 reduced [2Fe-2S]-[ferredoxin] + 2 H(+) [RHEA:24825]
  isopentenyl diphosphate + 2 oxidized [2Fe-2S]-[ferredoxin] + H2O = (2E)-4-hydroxy-3-methylbut-2-enyl diphosphate + 2 reduced [2Fe-2S]-[ferredoxin] + 2 H(+) [RHEA:24488]
